Heme biosynthesis in Roseimaritima ulvae UC8

Genome GCF_008065135.1 (Planctomycetota); 10 of 14 orthologous groups present.

- GlnS, Glutamyl-tRNA synthetase (COG0008; EC 6.1.1.17): UC8_RS21885 (WP_068131702.1, 319 aa), UC8_RS27720 (WP_068132535.1, 567 aa), UC8_RS28525 (WP_068140922.1, 520 aa)
- HemA, Glutamyl-tRNA reductase (COG0373; EC 1.2.1.70): UC8_RS05410 (WP_068142427.1, 291 aa), UC8_RS29160 (WP_068135942.1, 428 aa)
- HemL, Glutamate-1-semialdehyde aminotransferase (COG0001; EC 5.4.3.8): UC8_RS04545 (WP_068140640.1, 1066 aa), UC8_RS17870 (WP_068135226.1, 438 aa)
- HemB, Delta-aminolevulinic acid dehydratase (porphobilinogen synthase) (COG0113; EC 4.2.1.24): UC8_RS11370 (WP_068142598.1, 334 aa)
- HemC, Porphobilinogen deaminase (COG0181; EC 2.5.1.61): UC8_RS19700 (WP_068141399.1, 305 aa)
- HemD, Uroporphyrinogen-III synthase (COG1587; EC 4.2.1.75): UC8_RS12735 (WP_068139923.1, 635 aa), UC8_RS28240 (WP_068138226.1, 502 aa)
- HemE, Uroporphyrinogen-III decarboxylase (COG0407; EC 4.1.1.37): UC8_RS12735 (WP_068139923.1, 635 aa)
- HemN, Coproporphyrinogen III oxidase, SAM-dependent (COG0635; EC 1.3.98.3): UC8_RS08705 (WP_068134270.1, 437 aa), UC8_RS15950 (WP_068139321.1, 384 aa)
- HemY, Protoporphyrinogen IX oxidase (COG1232; EC 1.3.3.4): UC8_RS08060 (WP_068133285.1, 546 aa), UC8_RS11660 (WP_068142639.1, 456 aa), UC8_RS12195 (WP_068139608.1, 478 aa)
- HemH, Protoheme ferro-lyase (ferrochelatase) (COG0276; EC 4.99.1.1): UC8_RS13435 (WP_068132330.1, 340 aa)
Not found in this genome: HemF (COG0408), FldA (COG0716), HemJ (COG1981), CysG2 (COG1648)
